Putrescine degradation in Sitta europaea

Class: Amine and polyamine degradation. Proteins placed by automatic annotation (unreviewed entries).

Sub-pathway: N-acetylputrescine from putrescine
Step 1 of 1: diamine N-acetyltransferase (EC 2.3.1.57). Genes: Sat1 (SITEUR_R03026, A0A7L1VMD5)
  an alkane-alpha,omega-diamine + acetyl-CoA = an N-acetylalkane-alpha,omega-diamine + CoA + H(+) [RHEA:11116]
  spermidine + acetyl-CoA = N(1)-acetylspermidine + CoA + H(+) [RHEA:28150]
  spermine + acetyl-CoA = N(1)-acetylspermine + CoA + H(+) [RHEA:33099]
